Reproductive structure development

Organism: Vigna angularis
Source: Plant Reactome R-VAN-9031669; GO: reproductive structure development (GO:0048608)

Inferred computationally, by protein orthology, from the curated rice pathway; names of forms and residue numbers follow that pathway's proteins.

Parent pathway: Growth and developmental processes
Child pathways:
- Reproductive meristem phase change
- Flower development
- Inflorescence development
- Anther and pollen development
- Seed development

Genes (sub-pathways included) (157): LOC108319407, LOC108319749, LOC108320182, LOC108320454, LOC108320496, LOC108320594, LOC108321452, LOC108321529, LOC108321711, LOC108321962, LOC108321984, LOC108322509, LOC108322754, LOC108322804, LOC108323109, LOC108323161, LOC108323785, LOC108323932, LOC108324482, LOC108325586, LOC108325740, LOC108326047, LOC108326136, LOC108326186, LOC108326269, LOC108328634, LOC108328900, LOC108328901, LOC108329057, LOC108329149, LOC108329425, LOC108329454, LOC108329497, LOC108330793, LOC108331449, LOC108331452, LOC108332288, LOC108332948, LOC108334265, LOC108334298, LOC108334310, LOC108334344, LOC108334437, LOC108335736, LOC108337407, LOC108337595, LOC108337772, LOC108338196, LOC108338268, LOC108338304, LOC108338399, LOC108338411, LOC108338468, LOC108338960, LOC108339563, LOC108339837, LOC108340251, LOC108340481, LOC108340596, LOC108341058, LOC108341826, LOC108342757, LOC108342865, LOC108343024, LOC108343121, LOC108343377, LOC108343461, LOC108345113, LOC108345666, LOC108345737, LOC108346817, LOC108346850, LOC108347686, LOC108347912, LR48_Vigan01g003400, LR48_Vigan01g057500, LR48_Vigan01g110000, LR48_Vigan01g137700, LR48_Vigan01g333700, LR48_Vigan01g336200, LR48_Vigan01g338500, LR48_Vigan01g339200, LR48_Vigan02g111100, LR48_Vigan02g124500, LR48_Vigan02g164000, LR48_Vigan02g173000, LR48_Vigan02g180600, LR48_Vigan02g188300, LR48_Vigan02g188400, LR48_Vigan02g217600, LR48_Vigan02g265300, LR48_Vigan03g229100, LR48_Vigan03g234800, LR48_Vigan03g239600, LR48_Vigan03g247600, LR48_Vigan03g263700, LR48_Vigan03g271100, LR48_Vigan03g291200, LR48_Vigan03g291300, LR48_Vigan03g312700, LR48_Vigan04g147400, LR48_Vigan04g153700, LR48_Vigan04g199100, LR48_Vigan04g222800, LR48_Vigan04g252900, LR48_Vigan05g017200, LR48_Vigan05g098300, LR48_Vigan05g140600, LR48_Vigan05g190000, LR48_Vigan05g197900, LR48_Vigan05g223000, LR48_Vigan06g015000, LR48_Vigan06g041400, LR48_Vigan06g041500, LR48_Vigan07g020000, LR48_Vigan07g040200, LR48_Vigan07g051100, LR48_Vigan07g081400, LR48_Vigan07g117600, LR48_Vigan07g136300, LR48_Vigan07g283500, LR48_Vigan07g284900, LR48_Vigan07g285100, LR48_Vigan08g173600, LR48_Vigan08g200500, LR48_Vigan09g008200, LR48_Vigan09g015800, LR48_Vigan09g067200, LR48_Vigan09g143500, LR48_Vigan09g210200, LR48_Vigan09g232500, LR48_Vigan09g239600, LR48_Vigan09g275500, LR48_Vigan10g012200, LR48_Vigan10g066000, LR48_Vigan10g069400, LR48_Vigan10g098000, LR48_Vigan10g155000, LR48_Vigan10g157300, LR48_Vigan10g173500, LR48_Vigan10g225000, LR48_Vigan10g244400, LR48_Vigan10g254300, LR48_Vigan406s020800, LR48_Vigan406s024700, LR48_Vigan438s000400, LR48_Vigan48s001000, LR48_Vigan627s003800, LR48_Vigan635s011400, LR48_Vigan641s000200, LR48_Vigan661s000500, LR48_Vigan661s000600, LR48_Vigan774s000500, LR48_Vigan845s002700, VaPIN4, VaPIN5, VaPIN7